# Starch and sucrose metabolism - Urbifossiella limnaea
KEGG pathway uli00500
Organism: Urbifossiella limnaea (Prokaryotes > Bacteria > Planctomycetota > Urbifossiella)
Derived from the reference map by orthology, which does not show that the pathway is active here.
Only part of this genome's gene assignments is listed here.
Class: Metabolism > Carbohydrate metabolism

## Trehalose biosynthesis, D-glucose-1P => trehalose (module M00565, complete in this genome)
(1) D-Glucose 1-phosphate => ADP-glucose. ATP + D-Glucose 1-phosphate <=> Diphosphate + ADP-glucose (R00948, EC 2.7.7.27). Catalysed by glucose-1-phosphate adenylyltransferase: glgC_1 (ETAA1_35840), glgC_2 (ETAA1_48800).
(2) ADP-glucose => Amylose. ADP-glucose + Amylose <=> ADP + Amylose (R02421, EC 2.4.1.21). Catalysed by starch synthase: glgA (ETAA1_36600).
(3) Amylose <=> Starch (R02110, EC 2.4.1.18). Catalysed by 1,4-alpha-glucan branching enzyme: glgB_1 (ETAA1_07920), glgB_2 (ETAA1_32180).
(4) Starch => Maltodextrin. Starch + n H2O <=> (n+1) Maltodextrin (R11261, EC 3.2.1.68). Catalysed by isoamylase: glgX_1 (ETAA1_39510), glgX_2 (ETAA1_43100), glgX_3 (ETAA1_47120).
(5) Maltodextrin <=> 1-alpha-D-[(1->4)-alpha-D-Glucosyl](n-1)-alpha-D-glucopyranoside (R01824, EC 5.4.99.15). Catalysed by (1->4)-alpha-D-glucan 1-alpha-D-glucosylmutase: treY (ETAA1_43110).
(6) 1-alpha-D-[(1->4)-alpha-D-Glucosyl](n-1)-alpha-D-glucopyranoside => alpha,alpha-Trehalose. 1-alpha-D-[(1->4)-alpha-D-Glucosyl](n-1)-alpha-D-glucopyranoside + H2O <=> alpha,alpha-Trehalose + Maltodextrin (R11256, EC 3.2.1.141). Catalysed by maltooligosyltrehalose trehalohydrolase: treZ_1 (ETAA1_24680), treZ_2 (ETAA1_43120).

## Glycogen degradation, glycogen => glucose-6P (module M00855, partly present)
(1) Starch => D-Glucose 1-phosphate. Starch + Orthophosphate <=> Amylose + D-Glucose 1-phosphate (R02111, EC 2.4.1.1). Catalysed by glycogen phosphorylase: glgP (ETAA1_39670), malP (ETAA1_52390); 4-alpha-glucanotransferase: malQ_1 (ETAA1_12990), malQ_2 (ETAA1_18670).
(2) D-Glucose 1-phosphate <=> D-Glucose 6-phosphate (R08639, EC 5.4.2.2). Catalysed by phosphoglucomutase: pgcA (ETAA1_47210).

## Further reactions
  UDP-glucose => Amylose. UDP-glucose + Amylose <=> UDP + Amylose (R00292, EC 2.4.1.11). Catalysed by glycogen synthase: kanE_2 (ETAA1_41020).
  D-Glucose 1-phosphate => CDP-glucose. CTP + D-Glucose 1-phosphate <=> Diphosphate + CDP-glucose (R00956, EC 2.7.7.33). Catalysed by glucose-1-phosphate cytidylyltransferase: rfbF (ETAA1_28470).
  D-Glucose => D-Glucose 6-phosphate. ATP + D-Glucose <=> ADP + D-Glucose 6-phosphate (R00299, EC 2.7.1.2). Catalysed by glucokinase: glcK_1 (ETAA1_02650), gmuE (ETAA1_34320), glcK_2 (ETAA1_34350).
  D-Glucose 6-phosphate <=> D-Fructose 6-phosphate (R00771, EC 5.3.1.9). Catalysed by glucose-6-phosphate isomerase: pgi_1 (ETAA1_59420), pgi_2 (ETAA1_62870).
  alpha,alpha'-Trehalose 6-phosphate => alpha,alpha-Trehalose. alpha,alpha'-Trehalose 6-phosphate + H2O <=> alpha,alpha-Trehalose + Orthophosphate (R02778, EC 3.1.3.12). Catalysed by trehalose 6-phosphate phosphatase: otsB (ETAA1_13320).
  Starch <=> Dextrin + Maltose (R02112, EC 3.2.1.1). Catalysed by alpha-amylase: amyS (ETAA1_38270); maltose alpha-D-glucosyltransferase / alpha-amylase: treS (ETAA1_46860).
  Maltose <=> alpha,alpha-Trehalose (R01557, EC 5.4.99.16). Catalysed by maltose alpha-D-glucosyltransferase / alpha-amylase: treS.
  Maltose => D-Glucose + Amylose. Amylose + n D-Glucose <=> n Maltose (R05196, EC 2.4.1.25). Catalysed by 4-alpha-glucanotransferase: malQ_1, malQ_2.
  Maltodextrin => Maltose. Maltodextrin + H2O <=> Maltose (R11262, EC 3.2.1.1). Catalysed by alpha-amylase: amyS; maltose alpha-D-glucosyltransferase / alpha-amylase: treS.

## Modules complete in this genome
  Trehalose biosynthesis, D-glucose-1P => trehalose (M00565)
  Glycogen biosynthesis, glucose-1P => glycogen/starch (M00854)
